NAD biosynthesis in Candidatus Wolfebacteria bacterium GW2011 GWB1 47 1

Genome GCA_001029635.1 (Other_Bacteria); 1 of 9 orthologous groups present.

- PncB, Nicotinate phosphoribosyltransferase (COG1488; EC 6.3.4.21): UX70_C0001G0163 (AKM77899.1, 477 aa)
Not found in this genome: NadB (COG0029), NadA (COG0379), NadC (COG0157), NadD (COG1057), NadE (COG0171), NadR (COG1056), PncC (COG1546), NadR3 (COG3172)
